Organism: Arabidopsis thaliana
Source: MapMan bin assignment (Mercator4 X4, Ensembl Plants 39)

Genes assigned to this bin (1):
- AT2G05120 (Nucleoporin, Nup133/Nup155-like protein)

MapMan bin: Protein translocation > nucleus > nucleocytoplasmic transport > nuclear pore complex (NPC) > outer ring > NUP133 scaffold nucleoporin
Identifier: 23.5.1.1.1.3
Parent bin: Protein translocation > nucleus > nucleocytoplasmic transport > nuclear pore complex (NPC) > outer ring
